Organism: Homo sapiens
Modification: phosphorylation
Evidence: text mining, prediction, high-throughput screens or automatic expansion of pathway diagrams; not curated as such by hand; the effect may be indirect

Proteins and sites reported downstream:
1. FLT1: Tyr1213 [REACH, Sparser; PMID 29397867]; Tyr1309 [REACH; PMID 29397867]

Upstream protein: VEGFB
Protein name: Vascular endothelial growth factor B